MapMan bin: RNA processing > RNA modification > mRNA methylation > N6-methylated AMP degradation > N6-methylated-AMP deaminase (MAPDA/ADAL)
Species: Sorghum bicolor
Database: MapMan bin assignment (PLAZA 5.0)
Identifier: 16.5.8.4.1
Parent bin: RNA processing > RNA modification > mRNA methylation > N6-methylated AMP degradation

Genes assigned to this bin (1):
- LOC8073143 (adenosine deaminase-like protein)
